Sec pathway in Chitiniphilus CD1

Genome GCF_025642115.1 (Betaproteobacteria); 8 of 9 orthologous groups present.

- SecA, Preprotein translocase subunit SecA (COG0653): N8I74_RS02875 (WP_263125416.1, 913 aa)
- SecB, Preprotein translocase subunit SecB (COG1952): N8I74_RS17095 (WP_263124371.1, 160 aa)
- SecE, Preprotein translocase subunit SecE (COG0690): N8I74_RS05865 (WP_263125924.1, 117 aa)
- SecG, Protein translocase subunit SecG (COG1314): N8I74_RS16020 (WP_263124123.1, 108 aa)
- SecY, Preprotein translocase subunit SecY (COG0201): N8I74_RS06030 (WP_263125954.1, 433 aa)
- Srp, Signal recognition particle GTPase Srp/Ffh (COG0541): N8I74_RS06125 (WP_263125972.1, 449 aa)
- FtsY, Signal recognition particle GTPase FtsY (COG0552): N8I74_RS03090 (WP_263125458.1, 354 aa)
- YidC, Membrane protein insertase Oxa1/YidC/SpoIIIJ (COG0706): N8I74_RS19315 (WP_263124840.1, 559 aa)
Not found in this genome: Oxa1 (COG1422)
